UDP-alpha-D-glucuronate biosynthesis in Saccharomonospora cyanea NA-134

Class: Nucleotide-sugar biosynthesis. Proteins placed by automatic annotation (unreviewed entries).

Sub-pathway: UDP-alpha-D-glucuronate from UDP-alpha-D-glucose
Step 1 of 1: UDP-glucose 6-dehydrogenase (EC 1.1.1.22). Genes: SaccyDRAFT_1317 (H5XDD4)
  UDP-alpha-D-glucose + 2 NAD(+) + H2O = UDP-alpha-D-glucuronate + 2 NADH + 3 H(+) [RHEA:23596]
